Pathway: Plant hormone signal transduction - Brassica rapa (field mustard) (part 1 of 2)
KEGG pathway brp04075
Organism: Brassica rapa (field mustard) (Eukaryotes > Plants > Eudicots > Mustard family)
Genes are placed on KEGG's reference pathway by orthology. The organism may not use every step.
Class: Environmental Information Processing > Signal transduction

Interactions and regulation (reference wiring, genes placed by orthology):
  Indole-3-acetate is linked to 103830378 [TIR1] group (103830378 [TIR1], 103842104 [TIR1], 103862757 [TIR1], 103858715 [TIR1]) and the complex of 103874438 [TMK] group (103874438 [TMK], 103831090 [TMK], 103829134 [TMK], 103827557 [TMK], 103828711 [TMK], 103854037 [TMK], 103832145 [TMK], 117132657 [TMK]) + 103836703 [ABP]/103858725 [ABP] (relation type not given).
  103830378 [TIR1] group inhibits 103851160 [IAA] group (103851160 [IAA], 103839967 [IAA], 103868941 [IAA], 103849138 [IAA], 103840684 [IAA], 103834036 [IAA], 103854273 [IAA], 103850030 [IAA], 103853851 [IAA], 103844276 [IAA], 103844245 [IAA], 103844275 [IAA], 103844287 [IAA], 103832822 [IAA], 103837589 [IAA], 103832490 [IAA], 103843644 [IAA], 103843662 [IAA], 103843664 [IAA], 103836586 [IAA], 103874002 [IAA], 103839230 [IAA], 103842038 [IAA], 103842892 [IAA], 103833444 [IAA], 103833452 [IAA], 103837105 [IAA], 103827598 [IAA], 103869905 [IAA], 103872297 [IAA], 103871247 [IAA], 103830339 [IAA], 103871179 [IAA], 103855311 [IAA], 103869753 [IAA], 103859673 [IAA], 103857480 [IAA], 103866316 [IAA], 103859990 [IAA], 103867547 [IAA], 103862115 [IAA], 103861847 [IAA], 103859627 [IAA], 103864374 [IAA], 103868947 [IAA], 103869675 [IAA], 103859715 [IAA], 103874434 [IAA]) by ubiquitination.
  103851160 [IAA] group dissociates from ARF5-1 group (ARF5-1, ARF5-2, ARF25, ARF7-1, ARF9-1, ARF9-2, ARF3-2, ARF3-1, ARF26, ARF27, ARF5-3, ARF18-1, ARF18-2, ARF11, 117127712 [ARF], 103827907 [ARF], 103829217 [ARF], 103839672 [ARF]).
  ARF5-1 group induces expression of 103851160 [IAA] group, 103844927 [GH3] group (103844927 [GH3], 103866348 [GH3], 103847622 [GH3], 103848751 [GH3], 103866974 [GH3], 103847985 [GH3], 103849941 [GH3], 103846673 [GH3], 103846577 [GH3], 103846581 [GH3], 103871836 [GH3], 103871837 [GH3], 103829030 [GH3], 103842426 [GH3], 103828413 [GH3], 103838986 [GH3], 103835680 [GH3], 103850862 [GH3], 103843291 [GH3], 103843293 [GH3], 103843294 [GH3], 103851955 [GH3], 103871447 [GH3], 103871448 [GH3], 103838640 [GH3], 103852144 [GH3], 103856011 [GH3], 103860442 [GH3], 103861684 [GH3], 103857806 [GH3], 103862245 [GH3], 103862246 [GH3], 103857183 [GH3], 103857039 [GH3], 103856013 [GH3], 117127445 [GH3], 103850859 [GH3], 103871835 [GH3]) and 103828083 [SAUR] group (103828083 [SAUR], 103846762 [SAUR], 103844834 [SAUR], 103845879 [SAUR], 103845876 [SAUR], 103845877 [SAUR], 103868141 [SAUR], 103845881 [SAUR], 103845874 [SAUR], 103851155 [SAUR], 103856282 [SAUR], 103867306 [SAUR], 103841039 [SAUR], 103856290 [SAUR], 103849715 [SAUR], 103834703 [SAUR], 103857635 [SAUR], 103860183 [SAUR], 103834796 [SAUR], 103845878 [SAUR], 103851375 [SAUR], 103845871 [SAUR], 103845872 [SAUR], 103828085 [SAUR], 103839891 [SAUR], 103830643 [SAUR], 103837678 [SAUR], 103834917 [SAUR], 103834255 [SAUR], 103832007 [SAUR], 103832008 [SAUR], 103852023 [SAUR], 103836849 [SAUR], 103842847 [SAUR], 103851158 [SAUR], 103851154 [SAUR], 103851147 [SAUR], 103851152 [SAUR], 103851156 [SAUR], 103851153 [SAUR], 103851151 [SAUR], 103851148 [SAUR], 103835829 [SAUR], 103854001 [SAUR], 103852965 [SAUR], 103872784 [SAUR], 103845883 [SAUR], 103841914 [SAUR], 103858524 [SAUR], 103862456 [SAUR], 103861322 [SAUR], 103862373 [SAUR], 103862374 [SAUR], 103862867 [SAUR], 103856276 [SAUR], 103856275 [SAUR], 103856277 [SAUR], 103866295 [SAUR], 103870220 [SAUR], 103859470 [SAUR], 103856278 [SAUR], 103856281 [SAUR], 103856279 [SAUR], 103860467 [SAUR], 103857272 [SAUR], 103862042 [SAUR], 103856463 [SAUR], 103857611 [SAUR], 103845880 [SAUR], 103854000 [SAUR], 103857652 [SAUR], 103834390 [SAUR], 103858566 [SAUR], 103848025 [SAUR], 103864549 [SAUR], 103834513 [SAUR], 103870512 [SAUR], 103866442 [SAUR], 103834391 [SAUR], 103834602 [SAUR], 103862378 [SAUR], 103870600 [SAUR], 103867231 [SAUR], 103865523 [SAUR], 103865524 [SAUR], 103858304 [SAUR], 108872261 [SAUR], 103845882 [SAUR], 103851150 [SAUR], 103850290 [SAUR], 103872443 [SAUR], 117126689 [SAUR], 103852961 [SAUR], 103858167 [SAUR], 103842548 [SAUR], 103832391 [SAUR], 103829919 [SAUR]).
  103874438 [TMK] group activates 103828351 [PMA1] group (103828351 [PMA1], 103832468 [PMA1], 103835963 [PMA1], 103837929 [PMA1], 103834686 [PMA1], 103842249 [PMA1], 103841882 [PMA1], 103845176 [PMA1], 103851779 [PMA1], 103852852 [PMA1], 103853056 [PMA1], 103855020 [PMA1], 103861934 [PMA1], 103861935 [PMA1], 103874056 [PMA1], 103830447 [PMA1], 103860344 [PMA1]), 103851160 [IAA] group and 103868557 [MKK4_5] group (103868557 [MKK4_5], 103835320 [MKK4_5], 103832833 [MKK4_5], 103859896 [MKK4_5], 103859895 [MKK4_5]) by phosphorylation.
  103874438 [TMK] group inhibits 103862382 [TAA1] group (103862382 [TAA1], 103852664 [TAA1], 103831591 [TAA1], 103840774 [TAA1], 103840776 [TAA1]) and 103843946 [PP2C] group (103843946 [PP2C], 103868043 [PP2C], 103845976 [PP2C], 103861611 [PP2C], 103835949 [PP2C], 103872541 [PP2C], 103845336 [PP2C], 103831782 [PP2C], 103843457 [PP2C], 103870352 [PP2C], 103857169 [PP2C], 103863846 [PP2C], 103845142 [PP2C], 103834849 [PP2C]) by phosphorylation.
  103868557 [MKK4_5] group activates 103873410 [MPK3] group (103873410 [MPK3], 103841823 [MPK6], 103841825 [MPK6], 103862929 [MPK6], 103862930 [MPK6], 103858096 [MPK6], 103830230 [MPK6], 103866738 [MPK6]) by phosphorylation.
  Zeatin/N6-(Delta2-Isopentenyl)-adenine/Dihydrozeatin is linked to 103849192 [AHK2_3_4] group (103849192 [AHK2_3_4], 103827548 [AHK2_3_4], 103829073 [AHK2_3_4], 103860324 [AHK2_3_4]) (relation type not given).
  103849192 [AHK2_3_4] group activates 103869828 [AHP] group (103869828 [AHP], 103835126 [AHP], 103844506 [AHP], 103830419 [AHP], 103875080 [AHP], 103837209 [AHP], 103851735 [AHP], 103859666 [AHP], 103863832 [AHP]) by phosphorylation.
  103869828 [AHP] group activates 103831193 [ARR-B] group (103831193 [ARR-B], 103864613 [ARR-B], 103869728 [ARR-B], 103854042 [ARR-B], 103862099 [ARR-B], 103841112 [ARR-B], 103875029 [ARR-B], 103832960 [ARR-B], 103831237 [ARR-B], 103855720 [ARR-B], 103851662 [ARR-B], 103870141 [ARR-B]) by phosphorylation.
  103831193 [ARR-B] group induces expression of 103868095 [ARR-A] group (103868095 [ARR-A], 103847729 [ARR-A], 103863065 [ARR-A], 103865872 [ARR-A], 103866550 [ARR-A], 103831948 [ARR-A], 103871817 [ARR-A], 103873174 [ARR-A], 103835869 [ARR-A], 103857977 [ARR-A], 103874162 [ARR-A], 103857946 [ARR-A], 103841610 [ARR-A], 103838572 [ARR-A], 103830681 [ARR-A], 103841546 [ARR-A], 103830083 [ARR-A], 103874727 [ARR-A], 103872707 [ARR-A]).
  Gibberellin A1/Gibberellin A4 is linked to 103842107 [GID1] group (103842107 [GID1], 103870853 [GID1], 103830382 [GID1], 103874547 [GID1], 103862743 [GID1]) (relation type not given).
  103842107 [GID1] group activates 103855161 [DELLA] group (103855161 [DELLA], 103833178 [DELLA], 103827572 [DELLA], 103839478 [DELLA], 103852324 [DELLA]).
  103855161 [DELLA] group dissociates from 103858039 [PIF] group (103858039 [PIF], 103866034 [PIF], 103841766 [PIF], 103843349 [PIF3], 103871725 [PIF3]).
  103861839 [GID2] inhibits 103855161 [DELLA] group by ubiquitination.
  Abscisate is linked to 103844797 [PYL] group (103844797 [PYL], 103866956 [PYL], 103864102 [PYL], 103867695 [PYL], 103844644 [PYL], 103846896 [PYL], 103852816 [PYL], 103830315 [PYL], 103827706 [PYL], 103852051 [PYL], 103842164 [PYL], 103827766 [PYL], 103839578 [PYL], 103865789 [PYL], 103857100 [PYL], 103857772 [PYL], 103858828 [PYL], 103860950 [PYL], 103865662 [PYL], 103867115 [PYL], 103857927 [PYL], 103855626 [PYL], 103850583 [PYL], 103834035 [PYL], 103855821 [PYL]) (relation type not given).
  103844797 [PYL] group inhibits 103843946 [PP2C] group.
  103843946 [PP2C] group inhibits 103868068 [SNRK2] group (103868068 [SNRK2], 103843292 [SNRK2], 103854644 [SNRK2], 103830167 [SNRK2], 103847173 [SNRK2], 103871868 [SNRK2], 103830529 [SNRK2], 103829556 [SNRK2], 103843271 [SNRK2], 103860656 [SNRK2], 103855807 [SNRK2], 103862308 [SNRK2], 103864444 [SNRK2], 103873775 [SNRK2]) by dephosphorylation.
  103868068 [SNRK2] group activates 103866529 [ABF] group (103866529 [ABF], 103869470 [ABF], 103848367 [ABF], 103837451 [ABF], 103842661 [ABF], 103844297 [ABF], 103873649 [ABF], 103841580 [ABF], 103841583 [ABF], 103827928 [ABF], 103830070 [ABF], 103828007 [ABF], 103871400 [ABF], 103865529 [ABF], 103867300 [ABF], 103863083 [ABF], 103865861 [ABF], 103859804 [ABF], 103845918 [ABF], 103872246 [ABF], 103834921 [ABF], 103862443 [ABF]).
  Ethylene is linked to ETR1 group (ETR1, 103850042 [ETR], 103833878 [ETR], 103844270 [ETR], 103836581 [ETR], 103866369 [ETR]) (relation type not given).
  ETR1 group activates CTR1/103855536 [CTR1].
  CTR1/103855536 [CTR1] indirectly inhibits 103868557 [MKK4_5] group.
  103868557 [MKK4_5] group activates 103841823 [MPK6] group (103841823 [MPK6], 103841825 [MPK6], 103862929 [MPK6], 103862930 [MPK6], 103858096 [MPK6], 103830230 [MPK6], 103866738 [MPK6]) by phosphorylation.
  103841823 [MPK6] group indirectly activates 103847394 [EIN2].
  103847394 [EIN2] activates 103869281 [EIN3] group (103869281 [EIN3], 103845609 [EIN3], 103852860 [EIN3], 103850343 [EIN3], 103832846 [EIN3], 103873935 [EIN3], 103830733 [EIN3], 103831849 [EIN3], 103851397 [EIN3], 103859874 [EIN3], 103858337 [EIN3], 103855853 [EIN3], 103835754 [EIN3]).
  103869281 [EIN3] group activates LOC103844067 group (LOC103844067, LOC103833785, LOC103843566, LOC103857363, LOC117132949, 103827660 [ERF2], 103839538 [ERF2], 103853794 [ERF2]).
  103837087 [EBF1_2]/103874395 [EBF1_2]/103864667 [EBF1_2] inhibits 103869281 [EIN3] group by ubiquitination.
  Brassinolide is linked to 103845289 [BRI1]/103828047 [BRI1]/103835122 [BRI1] (relation type not given).
  The complex of 103845289 [BRI1]/103828047 [BRI1]/103835122 [BRI1] + LRRII5 group (LRRII5, 103834483 [BAK1], 103847608 [BAK1], 103862237 [BAK1], 103864638 [BAK1]) activates 103855933 [BSK] group (103855933 [BSK], 103830257 [BSK], 103844677 [BSK], 103858858 [BSK], 103860510 [BSK], 103860960 [BSK], 103827726 [BSK], 103831195 [BSK], 103834295 [BSK], 103838271 [BSK], 103837793 [BSK], 103838084 [BSK], 103836904 [BSK]) by phosphorylation.
  The complex of 103845289 [BRI1]/103828047 [BRI1]/103835122 [BRI1] + LRRII5 group dissociates from 103848567 [BKI1].
  (-)-Jasmonoyl-L-isoleucine is linked to 103866997 [COI-1] group (103866997 [COI-1], 103857890 [COI-1], 103865754 [COI-1], 117125603 [COI-1]) (relation type not given).
  103866997 [COI-1] group inhibits 103838951 [JAZ] group (103838951 [JAZ], 103846592 [JAZ], 103845633 [JAZ], 103831753 [JAZ], 103830675 [JAZ], 103831954 [JAZ], 103830876 [JAZ], 103842660 [JAZ], 103842752 [JAZ], 103835861 [JAZ], 103869637 [JAZ], 103872713 [JAZ], 103831604 [JAZ], 103872642 [JAZ], 103851386 [JAZ], 103835959 [JAZ], 103850854 [JAZ], 103852783 [JAZ], 103852925 [JAZ], 103852676 [JAZ], 103856007 [JAZ]) by ubiquitination.
  103838951 [JAZ] group dissociates from 103874758 [MYC2]/103839575 [MYC2]/103839580 [MYC2].
  103856756 [ASK6_7_9] group (103856756 [ASK6_7_9], 103861010 [ASK6_7_9], 103868242 [ASK6_7_9], 103834080 [ASK6_7_9], 103865093 [ASK6_7_9]) inhibits 103865897 [BZR1_2] group (103865897 [BZR1_2], 103830669 [BZR1_2], 103831968 [BZR1_2], 103842649 [BZR1_2], 103835847 [BZR1_2], 103872733 [BZR1_2], 103860664 [BZR1_2], 103862496 [BZR1_2]) by phosphorylation.
  103865897 [BZR1_2] group induces expression of 103845191 [TCH4]/103851777 [TCH4]/103845192 [TCH4] and 103827855 [CYCD3] group (103827855 [CYCD3], 103841511 [CYCD3], 103829523 [CYCD3], 103834430 [CYCD3], 103840923 [CYCD3], 103860643 [CYCD3], 103862322 [CYCD3]).
  Salicylate is linked to 103863907 [NPR1] group (103863907 [NPR1], 103857656 [NPR1], 103863886 [NPR1], 103827816 [NPR1], 103841622 [NPR1], 103838218 [NPR1], 103830086 [NPR1], 103834847 [NPR1], 103865880 [NPR1], 103863334 [NPR1], 103866551 [NPR1], 103853611 [NPR1]) (relation type not given).
  103863907 [NPR1] group activates TGA2 group (TGA2, 103870263 [TGA], 103845632 [TGA], 103847035 [TGA], 103847025 [TGA], 103846841 [TGA], 103855287 [TGA], 103830545 [TGA], 103837568 [TGA], 103835711 [TGA], 103832219 [TGA], 103871579 [TGA], 103850638 [TGA], 103843404 [TGA], 103869078 [TGA], 103831279 [TGA], 103855703 [TGA], 103859437 [TGA], 103850347 [TGA], 103836881 [TGA]).
  TGA2 group induces expression of 103844765 [PR1] group (103844765 [PR1], 103847431 [PR1], 103862260 [PR1], 103862254 [PR1], 103862261 [PR1], 103862255 [PR1], 103862290 [PR1], 103871366 [PR1], 103871367 [PR1], 103859822 [PR1], 103860401 [PR1], 103844852 [PR1], 103828265 [PR1], 117127546 [PR1], 103860400 [PR1], 103862259 [PR1]).
  LRRII5 group binds 103828351 [PMA1] group.
  103828351 [PMA1] group is linked to H+ (relation type not given).

Genes:
  AUX1 (103867136): auxin transporter protein 1 [K13946]
  103847503: auxin transporter-like protein 1 isoform X1 [K13946]
  103830556: auxin transporter-like protein 3 [K13946]
  103842560: auxin transporter-like protein 2 [K13946]
  103853090: auxin transporter-like protein 3 [K13946]
  103858403: auxin transporter-like protein 2 [K13946]
  103857897: auxin transporter-like protein 1 [K13946]
  103865653: auxin transporter protein 1 [K13946]
  103857759: auxin transporter protein 1 [K13946]
  103851160: auxin-responsive protein IAA29 isoform X1 [K14484]
  103839967: auxin-responsive protein IAA26 [K14484]
  103868941: auxin-responsive protein IAA7 [K14484]
  103849138: auxin-responsive protein IAA16 [K14484]
  103840684: auxin-responsive protein IAA19 [K14484]
  103834036: auxin-responsive protein IAA2 [K14484]
  103854273: auxin-responsive protein IAA11 isoform X2 [K14484]
  103850030: auxin-responsive protein IAA16 [K14484]
  103853851: auxin-responsive protein IAA27 [K14484]
  103844276: auxin-responsive protein IAA3 [K14484]
  103844245: auxin-responsive protein IAA12 isoform X1 [K14484]
  103844275: auxin-responsive protein IAA17 [K14484]
  103844287: auxin-responsive protein IAA10 [K14484]
  103832822: auxin-responsive protein IAA18 [K14484]
  103837589: auxin-responsive protein IAA9 isoform X1 [K14484]
  103832490: auxin-responsive protein IAA15 [K14484]
  103843644: auxin-responsive protein IAA12 isoform X1 [K14484]
  103843662: auxin-responsive protein IAA17 [K14484]
  103843664: auxin-responsive protein IAA3 [K14484]
  103836586: auxin-responsive protein IAA17 [K14484]
  103874002: auxin-responsive protein IAA9 isoform X1 [K14484]
  103839230: auxin-responsive protein IAA4 [K14484]
  103842038: auxin-responsive protein IAA30 [K14484]
  103842892: auxin-responsive protein IAA5 [K14484]
  103833444: auxin-responsive protein IAA14 [K14484]
  103833452: auxin-responsive protein IAA1 [K14484]
  103837105: auxin-responsive protein IAA28 [K14484]
  103827598: auxin-responsive protein IAA32 [K14484]
  103869905: auxin-responsive protein IAA19 [K14484]
  103872297: auxin-responsive protein IAA34 [K14484]
  103871247: auxin-responsive protein IAA18 [K14484]
  103830339: auxin-responsive protein IAA30 [K14484]
  103871179: auxin-responsive protein IAA6 [K14484]
  103855311: auxin-responsive protein IAA9 [K14484]
  103869753: auxin-responsive protein IAA26 isoform X1 [K14484]
  103859673: auxin-responsive protein IAA26 isoform X1 [K14484]
  103857480: auxin-responsive protein IAA13 [K14484]
  103866316: auxin-responsive protein IAA20 [K14484]
  103859990: auxin-responsive protein IAA7 [K14484]
  103867547: auxin-responsive protein IAA13 [K14484]
  103862115: auxin-responsive protein IAA29 [K14484]
  103861847: auxin-responsive protein IAA11 [K14484]
  103859627: auxin-responsive protein IAA19 [K14484]
  103864374: auxin-responsive protein IAA8 [K14484]
  103868947: auxin-responsive protein IAA2 isoform X1 [K14484]
  103869675: auxin-responsive protein IAA31 [K14484]
  103859715: auxin-responsive protein IAA31 [K14484]
  103874434: auxin-responsive protein IAA28 [K14484]
  103830378: protein TRANSPORT INHIBITOR RESPONSE 1 [K14485]
  103842104: protein TRANSPORT INHIBITOR RESPONSE 1 [K14485]
  103862757: protein TRANSPORT INHIBITOR RESPONSE 1 [K14485]
  103858715: GRR1-like protein 1 [K14485, K27741]
  117127712: auxin response factor 22-like [K14486]
  103827907: LOW QUALITY PROTEIN: auxin response factor 22 [K14486]
  103829217: auxin response factor 1 isoform X1 [K14486]
  ARF5-1 (103829473): auxin response factor 5 [K14486]
  ARF5-2 (103835828): auxin response factor 5 [K14486]
  ARF25 (103838698): putative auxin response factor 14 [K14486]
  ARF7-1 (103845646): auxin response factor 7 [K14486]
  ARF9-1 (103861608): auxin response factor 9 [K14486]
  ARF9-2 (103861451): auxin response factor 9 [K14486]
  ARF3-2 (103865306): auxin response factor 3 isoform X2 [K14486]
  ARF3-1 (103867500): auxin response factor 3 [K14486]
  ARF26 (103873220): LOW QUALITY PROTEIN: auxin response factor 22 [K14486]
  ARF27 (103846447): putative auxin response factor 21 [K14486]
  103839672: LOW QUALITY PROTEIN: auxin response factor 22 [K14486]
  ARF5-3 (103872791): auxin response factor 5 isoform X1 [K14486]
  ARF18-1 (103842002): auxin response factor 18 [K14486]
  ARF18-2 (103862810): auxin response factor 18 [K14486]
  ARF11 (103866459): auxin response factor 11 [K14486]
  103844927: 4-substituted benzoates-glutamate ligase GH3.12 [K14487]
  103866348: putative indole-3-acetic acid-amido synthetase GH3.9 [K14487]
  103847622: LOW QUALITY PROTEIN: indole-3-acetic acid-amido synthetase GH3.17 [K14487]
  103848751: indole-3-acetic acid-amido synthetase GH3.2 [K14487]
  103866974: indole-3-acetic acid-amido synthetase GH3.5 [K14487]
  103847985: probable indole-3-acetic acid-amido synthetase GH3.1 [K14487]
  103849941: 4-substituted benzoates-glutamate ligase GH3.12 [K14487]
  103846673: indole-3-acetic acid-amido synthetase GH3.10 [K14487]
  103846577: indole-3-acetic acid-amido synthetase GH3.15 [K14487]
  103846581: 4-substituted benzoates-glutamate ligase GH3.12 [K14487]
  103871836: 4-substituted benzoates-glutamate ligase GH3.12 [K14487]
  103871837: 4-substituted benzoates-glutamate ligase GH3.12 isoform X1 [K14487]
  103829030: indole-3-acetic acid-amido synthetase GH3.17 isoform X1 [K14487]
  103842426: indole-3-acetic acid-amido synthetase GH3.3 [K14487]
  103828413: indole-3-acetic acid-amido synthetase GH3.15 [K14487]
  103838986: indole-3-acetic acid-amido synthetase GH3.17 [K14487]
  103835680: 4-substituted benzoates-glutamate ligase GH3.12 [K14487]
  103850862: indole-3-acetic acid-amido synthetase GH3.15 [K14487]
  103843291: 4-substituted benzoates-glutamate ligase GH3.12-like [K14487]
  103843293: 4-substituted benzoates-glutamate ligase GH3.12-like [K14487]
  103843294: 4-substituted benzoates-glutamate ligase GH3.12-like [K14487]
  103851955: indole-3-acetic acid-amido synthetase GH3.6 [K14487]
  103871447: 4-substituted benzoates-glutamate ligase GH3.12-like [K14487]
  103871448: 4-substituted benzoates-glutamate ligase GH3.12 [K14487]
  103838640: 4-substituted benzoates-glutamate ligase GH3.12-like isoform X2 [K14487]
  103852144: 4-substituted benzoates-glutamate ligase GH3.12 [K14487]
  103856011: 4-substituted benzoates-glutamate ligase GH3.12 [K14487]
  103860442: indole-3-acetic acid-amido synthetase GH3.10 [K14487]
  103861684: indole-3-acetic acid-amido synthetase GH3.5 isoform X1 [K14487]
  103857806: 4-substituted benzoates-glutamate ligase GH3.12 isoform X1 [K14487]
  103862245: 4-substituted benzoates-glutamate ligase GH3.12 isoform X1 [K14487]
  103862246: 4-substituted benzoates-glutamate ligase GH3.12-like [K14487]
  103857183: 4-substituted benzoates-glutamate ligase GH3.12-like [K14487]
  103857039: indole-3-acetic acid-amido synthetase GH3.6 [K14487]
  103856013: indole-3-acetic acid-amido synthetase GH3.15 [K14487]
  117127445: indole-3-acetic acid-amido synthetase GH3.17-like [K14487]
  103850859: 4-substituted benzoates-glutamate ligase GH3.12 [K14487]
  103871835: 4-substituted benzoates-glutamate ligase GH3.12-like [K14487]
  103828083: auxin-responsive protein SAUR50 [K14488]
  103846762: auxin-responsive protein SAUR50 [K14488]
  103844834: auxin-responsive protein SAUR32 [K14488]
  103845879: auxin-responsive protein SAUR21 [K14488]
  103845876: auxin-responsive protein SAUR21 [K14488]
  103845877: auxin-responsive protein SAUR21 [K14488]
  103868141: auxin-responsive protein SAUR36-like [K14488]
  103845881: auxin-responsive protein SAUR21-like [K14488]
  103845874: auxin-responsive protein SAUR21 [K14488]
  103851155: auxin-responsive protein SAUR21 [K14488]
  103856282: auxin-responsive protein SAUR21-like [K14488]
  103867306: auxin-induced protein 15A [K14488]
  103841039: auxin-responsive protein SAUR50 [K14488]
  103856290: auxin-responsive protein SAUR21 [K14488]
  103849715: auxin-responsive protein SAUR72 [K14488]
  103834703: auxin-responsive protein SAUR50 [K14488]
  103857635: auxin-induced protein X15 [K14488]
  103860183: auxin-responsive protein SAUR36 [K14488]
  103834796: auxin-responsive protein SAUR50 [K14488]
  103845878: auxin-responsive protein SAUR21 [K14488]
  103851375: indole-3-acetic acid-induced protein ARG7-like isoform X2 [K14488]
  103845871: auxin-responsive protein SAUR21 [K14488]
  103845872: auxin-responsive protein SAUR21 [K14488]
  103828085: auxin-induced protein X15 [K14488]
  103839891: auxin-responsive protein SAUR36 [K14488]
  103830643: auxin-responsive protein SAUR50 [K14488]
  103837678: auxin-responsive protein SAUR50 [K14488]
  103834917: protein SMALL AUXIN UP-REGULATED RNA 10 [K14488]
  103834255: auxin-responsive protein SAUR36-like [K14488]
  103832007: auxin-responsive protein SAUR50 [K14488]
  103832008: auxin-responsive protein SAUR50 [K14488]
  103852023: auxin-responsive protein SAUR32 [K14488]
  103836849: auxin-responsive protein SAUR32 [K14488]
  103842847: auxin-responsive protein SAUR41-like [K14488]
  103851158: auxin-responsive protein SAUR21 [K14488]
  103851154: auxin-responsive protein SAUR21 [K14488]
  103851147: auxin-responsive protein SAUR23 [K14488]
  103851152: auxin-responsive protein SAUR21 [K14488]
  103851156: auxin-responsive protein SAUR20 [K14488]
  103851153: auxin-responsive protein SAUR21-like [K14488]
  103851151: auxin-responsive protein SAUR21 [K14488]
  103851148: auxin-responsive protein SAUR22 [K14488]
  103835829: auxin-responsive protein SAUR50 [K14488]
  103854001: auxin-responsive protein SAUR21-like [K14488]
  103852965: auxin-induced protein 6B [K14488]
  103872784: auxin-responsive protein SAUR50 [K14488]
  103845883: auxin-responsive protein SAUR20 [K14488]
  103841914: auxin-responsive protein SAUR36 [K14488]
  103858524: auxin-induced protein 15A [K14488]
  103862456: auxin-responsive protein SAUR50-like [K14488]
  103861322: auxin-responsive protein SAUR32-like [K14488]
  103862373: auxin-responsive protein SAUR50 [K14488]
  103862374: auxin-induced protein 15A-like [K14488]
  103862867: auxin-responsive protein SAUR36 [K14488]
  103856276: auxin-responsive protein SAUR21 [K14488]
  103856275: auxin-responsive protein SAUR19 [K14488]
  103856277: auxin-responsive protein SAUR21 [K14488]
  103866295: auxin-responsive protein SAUR32 [K14488]
  103870220: auxin-responsive protein SAUR72 [K14488]
  103859470: auxin-responsive protein SAUR72 [K14488]
  103856278: auxin-responsive protein SAUR21 [K14488]
  103856281: auxin-responsive protein SAUR21 [K14488]
  103856279: auxin-responsive protein SAUR24 [K14488]
  103860467: auxin-responsive protein SAUR50 [K14488]
  103857272: auxin-responsive protein SAUR72 [K14488]
  103862042: uncharacterized protein LOC103862042 [K14488]
